L-isoleucine biosynthesis in Tenacibaculum holothuriorum

Class: Amino-acid biosynthesis. Proteins placed by automatic annotation (unreviewed entries).

Sub-pathway: 2-oxobutanoate from L-threonine
Step 1 of 1: threonine ammonia-lyase (EC 4.3.1.19). Genes: ilvA (WH52_08550, A0A1Y2PC57)
  L-threonine = 2-oxobutanoate + NH4(+) [RHEA:22108]

Sub-pathway: L-isoleucine from 2-oxobutanoate
Step 1 of 4: acetolactate synthase (EC 2.2.1.6). Genes: WH52_08560 (A0A1Y2PC58), WH52_08565 (A0A1Y2PE41)
  2 pyruvate + H(+) = (2S)-2-acetolactate + CO2 [RHEA:25249]
Step 2 of 4: ketol-acid reductoisomerase (NADP(+)) (EC 1.1.1.86); ketol-acid reductoisomerase [NAD(P)(+)] (EC 1.1.1.383). Genes: ilvC (WH52_08555, A0A1Y2PC88)
  (2R)-2,3-dihydroxy-3-methylbutanoate + NADP(+) = (2S)-2-acetolactate + NADPH + H(+) [RHEA:22068]
  (2R,3R)-2,3-dihydroxy-3-methylpentanoate + NADP(+) = (S)-2-ethyl-2-hydroxy-3-oxobutanoate + NADPH + H(+) [RHEA:13493]
Step 3 of 4: dihydroxy-acid dehydratase (EC 4.2.1.9). Genes: ilvD (WH52_08570, A0A1Y2PEG3)
  (2R)-2,3-dihydroxy-3-methylbutanoate = 3-methyl-2-oxobutanoate + H2O [RHEA:24809]
  (2R,3R)-2,3-dihydroxy-3-methylpentanoate = (S)-3-methyl-2-oxopentanoate + H2O [RHEA:27694]
Step 4 of 4: branched-chain-amino-acid transaminase (EC 2.6.1.42). Genes: ilvE (WH52_08575, A0A1Y2PEB5)
  L-leucine + 2-oxoglutarate = 4-methyl-2-oxopentanoate + L-glutamate [RHEA:18321]
  L-isoleucine + 2-oxoglutarate = (S)-3-methyl-2-oxopentanoate + L-glutamate [RHEA:24801]
  L-valine + 2-oxoglutarate = 3-methyl-2-oxobutanoate + L-glutamate [RHEA:24813]
Step 4 of 4: branched-chain-amino-acid transaminase (EC 2.6.1.42). Genes: WH52_11755 (A0A1Y2PC03)
  L-leucine + 2-oxoglutarate = 4-methyl-2-oxopentanoate + L-glutamate [RHEA:18321]
  L-valine + 2-oxoglutarate = 3-methyl-2-oxobutanoate + L-glutamate [RHEA:24813]
  L-isoleucine + 2-oxoglutarate = (S)-3-methyl-2-oxopentanoate + L-glutamate [RHEA:24801]
